Organism: Brassica rapa
Source: MapMan bin assignment (PLAZA 5.0)

Subunit 3 (2):
BraA07t28320Z, BraA09t36718Z

Subunit 12 (3):
BraA05t20689Z, BraA08t32198Z, BraSC277t45950Z

Subunit 4 (5):
BraA02t08164Z BraA10t44808Z BraA07t28014Z BraA02t05008Z BraA03t09777Z

Subunit 5 (8):
BraA03t10283Z, BraA03t10562Z, BraA03t13419Z, BraA04t16234Z, BraA04t18608Z, BraA05t21518Z, BraA07t29789Z, BraA09t40451Z

Subunit 6 (2):
BraA04t16951Z, BraA09t36001Z

Subunit 7 (6):
BraA01t03351Z, BraA10t43236Z, BraA10t43718Z, BraA08t33130Z, BraA03t10501Z, BraA02t05814Z

Subunit 8 (1):
BraA09t40623Z

Subunit 9 (3):
BraA09t38417Z, BraA08t33228Z, BraA01t02037Z

Subunit 10 (3):
BraA01t03189Z, BraA06t24008Z, BraA08t35261Z

Subunit 11 (3):
BraA04t16424Z, BraA04t17798Z, BraA09t39977Z

MapMan bin: RNA biosynthesis > DNA-dependent RNA polymerase (Pol) complexes > Pol I-V shared regulatory components
Identifier: 15.1.6
Parent bin: RNA biosynthesis > DNA-dependent RNA polymerase (Pol) complexes
Child terms with annotated genes: RNA biosynthesis > DNA-dependent RNA polymerase (Pol) complexes > Pol I-V shared regulatory components > subunit 3 (2); RNA biosynthesis > DNA-dependent RNA polymerase (Pol) complexes > Pol I-V shared regulatory components > subunit 12 (3); RNA biosynthesis > DNA-dependent RNA polymerase (Pol) complexes > Pol I-V shared regulatory components > subunit 4 (5); RNA biosynthesis > DNA-dependent RNA polymerase (Pol) complexes > Pol I-V shared regulatory components > subunit 5 (8); RNA biosynthesis > DNA-dependent RNA polymerase (Pol) complexes > Pol I-V shared regulatory components > subunit 6 (2); RNA biosynthesis > DNA-dependent RNA polymerase (Pol) complexes > Pol I-V shared regulatory components > subunit 7 (6); RNA biosynthesis > DNA-dependent RNA polymerase (Pol) complexes > Pol I-V shared regulatory components > subunit 8 (1); RNA biosynthesis > DNA-dependent RNA polymerase (Pol) complexes > Pol I-V shared regulatory components > subunit 9 (3); RNA biosynthesis > DNA-dependent RNA polymerase (Pol) complexes > Pol I-V shared regulatory components > subunit 10 (3); RNA biosynthesis > DNA-dependent RNA polymerase (Pol) complexes > Pol I-V shared regulatory components > subunit 11 (3)
